Organism: Pseudokineococcus lusitanus. Proteins placed by automatic annotation (unreviewed entries).

Member. Genes: EDC03_3356 (A0A3N1G8M2)
  a CDP-1,2-diacyl-sn-glycerol + 1D-myo-inositol 3-phosphate = a 1,2-diacyl-sn-glycero-3-phospho-(1D-myo-inositol-3-phosphate) + CMP + H(+) [RHEA:60504]
  1,2-di-(9Z-octadecenoyl)-sn-glycero-3-cytidine-5'-diphosphate + 1D-myo-inositol 3-phosphate = 1,2-di-(9Z-octadecenoyl)-sn-glycero-3-phospho-(1D-myo-inositol-3-phosphate) + CMP + H(+) [RHEA:61216]

Pathway: phosphatidylinositol phosphate biosynthesis (phospholipid metabolism) in Pseudokineococcus lusitanus.
